RNA processing > RNA modification > thiolation > CTU1-URM1 pathway
Prasinoderma coloniale, MapMan bin assignment (PLAZA 5.0)

Identifier: 16.5.5.1
Parent bin: RNA processing > RNA modification > thiolation
Child terms with annotated genes: RNA processing > RNA modification > thiolation > CTU1-URM1 pathway > mercaptopyruvate sulfurtransferase (MST/RDH) (1); RNA processing > RNA modification > thiolation > CTU1-URM1 pathway > sulfur carrier protein (URM1) (1); RNA processing > RNA modification > thiolation > CTU1-URM1 pathway > adenylyltransferase (CNX5) (1); RNA processing > RNA modification > thiolation > CTU1-URM1 pathway > CTU1-CTU2 tRNA thiouridylase complex (2)

RNA processing > RNA modification > thiolation > CTU1-URM1 pathway > mercaptopyruvate sulfurtransferase (MST/RDH) (1):
- PRCOL_00006295

RNA processing > RNA modification > thiolation > CTU1-URM1 pathway > sulfur carrier protein (URM1) (1):
- PRCOL_00003278

RNA processing > RNA modification > thiolation > CTU1-URM1 pathway > adenylyltransferase (CNX5) (1):
- PRCOL_00001455

RNA processing > RNA modification > thiolation > CTU1-URM1 pathway > CTU1-CTU2 tRNA thiouridylase complex (2):
PRCOL_00001836, PRCOL_00001104
